# Phytohormone action > auxin > conjugation and degradation > indole-3-acetic acid carboxyl methyltransferase (MES17)

Organism: Citrus clementina
Source: MapMan bin assignment (PLAZA 5.0)

Genes assigned to this bin (2):
- LOC18044870 (methylesterase 17)
- LOC18048027 (methylesterase 17)

Identifier: 11.2.3.2
Parent bin: Phytohormone action > auxin > conjugation and degradation
